Lysine biosynthesis in Trabulsiella odontotermitis TBY01

Genome GCF_030053895.1 (Gammaproteobacteria); 9 of 12 orthologous groups present.

- MetL1, Aspartate kinase (COG0527; EC 2.7.2.4): QMG90_RS18200 (WP_283281048.1, 820 aa), QMG90_RS20570 (WP_283281538.1, 449 aa), QMG90_RS21515 (WP_283281807.1, 810 aa)
- Asd, Aspartate-semialdehyde dehydrogenase (COG0136; EC 1.2.1.11): QMG90_RS01170 (WP_283282391.1, 368 aa), QMG90_RS07390 (WP_283283204.1, 337 aa)
- DapA, 4-hydroxy-tetrahydrodipicolinate synthase (COG0329; EC 4.3.3.7): QMG90_RS02215 (WP_283282537.1, 302 aa), QMG90_RS06795 (WP_283283113.1, 292 aa), QMG90_RS15705 (WP_283280560.1, 301 aa), QMG90_RS21610 (WP_283281833.1, 297 aa)
- DapB, 4-hydroxy-tetrahydrodipicolinate reductase (COG0289; EC 1.17.1.8): QMG90_RS18050 (WP_283281020.1, 273 aa)
- DapD, Tetrahydrodipicolinate N-succinyltransferase (COG2171; EC 2.3.1.117): QMG90_RS17400 (WP_038155548.1, 274 aa)
- DapF, Diaminopimelate epimerase (COG0253; EC 5.1.1.7): QMG90_RS21065 (WP_283284017.1, 274 aa)
- LysA, Diaminopimelate decarboxylase (COG0019; EC 4.1.1.20): QMG90_RS05195 (WP_283282883.1, 420 aa)
- ARO8, 2-aminoadipate aminotransferase (COG1167; EC 2.6.1.39): QMG90_RS01050 (WP_283282345.1, 487 aa), QMG90_RS02960 (WP_283282650.1, 475 aa), QMG90_RS02980 (WP_283282654.1, 467 aa), QMG90_RS10945 (WP_283283825.1, 471 aa), QMG90_RS16275 (WP_283280682.1, 475 aa)
- LysX, LysW-2-aminoadipate ligase (COG0189; EC 6.3.2.43): QMG90_RS04495 (WP_283282768.1, 315 aa), QMG90_RS14115 (WP_283280266.1, 300 aa)
Not found in this genome: AbgB (COG1473), Lys2b (COG3320), Saccharopine reductase (COG1748)
